Organism: Ceratophyllum demersum
Source: MapMan bin assignment (PLAZA 5.0)

Laccase (1):
CDE02G4031

Peroxidase (5):
CDE05G0038, CDE05G0716, CDE06G1196, CDE07G1962, CDE11G1064

MapMan bin: Cell wall organisation > lignin > monolignol conjugation and polymerization
Identifier: 21.6.2
Parent bin: Cell wall organisation > lignin
Child terms with annotated genes: Cell wall organisation > lignin > monolignol conjugation and polymerization > lignin laccase (1); Cell wall organisation > lignin > monolignol conjugation and polymerization > lignin peroxidase (5)
